Pathway: Caffeine metabolism - Aquarana catesbeiana (American bullfrog)
KEGG pathway acat00232
Organism: Aquarana catesbeiana (American bullfrog) (Eukaryotes > Animals > Amphibians > Anura)
Derived from the reference map by orthology, which does not show that the pathway is active here.
Class: Metabolism > Biosynthesis of other secondary metabolites

[Reactions]
1-Methylxanthine => 1-Methyluric acid. 1-Methylxanthine + H2O + Oxygen <=> 1-Methyluric acid + Hydrogen peroxide (R07942, EC 1.17.3.2). Catalysed by xanthine dehydrogenase/oxidase: XDH (141140792).
1,3,7-Trimethyluric acid => 3,6,8-Trimethylallantoin. 1,3,7-Trimethyluric acid + Oxygen + 2 H2O <=> 3,6,8-Trimethylallantoin + CO2 + Hydrogen peroxide (R07981, EC 1.7.3.3). Catalysed by urate oxidase: 141103734.
1,7-Dimethylxanthine <=> 5-Acetylamino-6-formylamino-3-methyluracil (R07940, EC 2.3.1.5). Catalysed by arylamine N-acetyltransferase: 141112830.
1,7-Dimethylxanthine => 1,7-Dimethyluric acid. 1,7-Dimethylxanthine + Oxygen + H2O <=> 1,7-Dimethyluric acid + Hydrogen peroxide (R07977, EC 1.17.3.2). Catalysed by xanthine dehydrogenase/oxidase: XDH.
Theobromine => 3,7-Dimethyluric acid. Theobromine + H2O + Oxygen <=> 3,7-Dimethyluric acid + Hydrogen peroxide (R07978, EC 1.17.3.2). Catalysed by xanthine dehydrogenase/oxidase: XDH.
7-Methylxanthine => 7-Methyluric acid. 7-Methylxanthine + Oxygen + H2O <=> 7-Methyluric acid + Hydrogen peroxide (R07979, EC 1.17.3.2). Catalysed by xanthine dehydrogenase/oxidase: XDH.
